Trehalose biosynthesis in Brevibacterium siliguriense

Class: Glycan biosynthesis. Proteins placed by automatic annotation (unreviewed entries).

Member: trehalose-phosphatase (EC 3.1.3.12). Genes: SAMN04489752_1076 (A0A1H1PUR9)
  alpha,alpha-trehalose 6-phosphate + H2O = alpha,alpha-trehalose + phosphate [RHEA:23420]
